A KEGG organism pathway
Organism: Chryseobacterium salivictor (Prokaryotes > Bacteria > Bacteroidota > Chryseobacterium)
Projected from a reference pathway through KEGG orthologs, so not all of it need apply to this organism.
Only part of this genome's gene assignments is listed here.

Reaction sequence 1 (genes listed for only part of it):
Step 1: Chorismate <=> Isochorismate (R01717, EC 5.4.4.2). Catalysed by isochorismate synthase: entC (NBC122_00225).
Step 2: Isochorismate => 2-Succinyl-5-enolpyruvyl-6-hydroxy-3-cyclohexene-1-carboxylate. Isochorismate + 2-Oxoglutarate <=> 2-Succinyl-5-enolpyruvyl-6-hydroxy-3-cyclohexene-1-carboxylate + CO2 (R08165, EC 2.2.1.9). Catalysed by 2-succinyl-5-enolpyruvyl-6-hydroxy-3-cyclohexene-1-carboxylate synthase: menD (NBC122_00814).
Step 3: 2-Succinyl-5-enolpyruvyl-6-hydroxy-3-cyclohexene-1-carboxylate => (1R,6R)-6-Hydroxy-2-succinylcyclohexa-2,4-diene-1-carboxylate. Reaction R08166.
Step 4: (1R,6R)-6-Hydroxy-2-succinylcyclohexa-2,4-diene-1-carboxylate => 2-Succinylbenzoate. 2-Succinylbenzoate + H2O <=> (1R,6R)-6-Hydroxy-2-succinylcyclohexa-2,4-diene-1-carboxylate (R04031, EC 4.2.1.113). Catalysed by o-succinylbenzoate synthase: NBC122_00308.
Step 5: 2-Succinylbenzoate => 2-Succinylbenzoyl-CoA. ATP + 2-Succinylbenzoate + CoA <=> AMP + Diphosphate + 2-Succinylbenzoyl-CoA (R04030, EC 6.2.1.26). Catalysed by o-succinylbenzoate---CoA ligase: menE (NBC122_01152).
Step 6: 2-Succinylbenzoyl-CoA <=> 1,4-Dihydroxy-2-naphthoyl-CoA. 2-Succinylbenzoyl-CoA <=> 1,4-Dihydroxy-2-naphthoyl-CoA + H2O (R07263, EC 4.1.3.36). Catalysed by naphthoate synthase: menB (NBC122_02502).
Step 7: 1,4-Dihydroxy-2-naphthoyl-CoA => 1,4-Dihydroxy-2-naphthoate. 1,4-Dihydroxy-2-naphthoyl-CoA + H2O <=> 1,4-Dihydroxy-2-naphthoate + CoA (R07262, EC 3.1.2.28). Catalysed by 1,4-dihydroxy-2-naphthoyl-CoA hydrolase: NBC122_00226.
Step 8: 1,4-Dihydroxy-2-naphthoate + all-trans-Polyprenyl diphosphate => Demethylmenaquinol. all-trans-Polyprenyl diphosphate + 1,4-Dihydroxy-2-naphthoate <=> Demethylmenaquinol + Diphosphate + CO2 (R10757, EC 2.5.1.74). Catalysed by 1,4-dihydroxy-2-naphthoate polyprenyltransferase: menA (NBC122_02501).
Step 9: Demethylmenaquinol => Menaquinol. Demethylmenaquinol + S-Adenosyl-L-methionine <=> Menaquinol + S-Adenosyl-L-homocysteine (R09736, EC 2.1.1.163). Catalysed by demethylmenaquinone methyltransferase / 2-methoxy-6-polyprenyl-1,4-benzoquinol methylase: ubiE (NBC122_01651).

Further reactions:
- 2-Methoxy-6-all-trans-polyprenyl-1,4-benzoquinol => 5-Methoxy-2-methyl-3-(all-trans-polyprenyl)benzene-1,4-diol. S-Adenosyl-L-methionine + 2-Methoxy-6-all-trans-polyprenyl-1,4-benzoquinol <=> S-Adenosyl-L-homocysteine + 5-Methoxy-2-methyl-3-(all-trans-polyprenyl)benzene-1,4-diol (R09737, EC 2.1.1.201). Catalysed by demethylmenaquinone methyltransferase / 2-methoxy-6-polyprenyl-1,4-benzoquinol methylase: ubiE.
- 3-(4-Hydroxyphenyl)pyruvate => Homogentisate. 3-(4-Hydroxyphenyl)pyruvate + Oxygen <=> Homogentisate + CO2 (R02521, EC 1.13.11.27). Catalysed by 4-hydroxyphenylpyruvate dioxygenase: hpd (NBC122_00400).
- 2-Polyprenyl-6-methoxy-1,4-benzoquinone + S-Adenosyl-L-methionine <=> 2-Polyprenyl-3-methyl-6-methoxy-1,4-benzoquinone + S-Adenosyl-L-homocysteine (R08774). Catalysed by demethylmenaquinone methyltransferase / 2-methoxy-6-polyprenyl-1,4-benzoquinol methylase: ubiE.

The pathway described above: Ubiquinone and other terpenoid-quinone biosynthesis - Chryseobacterium salivictor
KEGG pathway csal00130
Class: Metabolism > Metabolism of cofactors and vitamins
